# D-Amino acid metabolism - Acinetobacter vivianii
KEGG pathway aviv00470
Organism: Acinetobacter vivianii (Prokaryotes > Bacteria > other Gammaproteobacteria > Acinetobacter)
The steps and any description are KEGG's general ones. This genome's genes are matched to them by orthology.
Class: Metabolism > Metabolism of other amino acids

[Reactions]
2,5-Dioxopentanoate => 2-Oxoglutarate. 2,5-Dioxopentanoate + NADP+ + H2O <=> 2-Oxoglutarate + NADPH + H+ (R00264, EC 1.2.1.26). Catalysed by 2,5-dioxopentanoate dehydrogenase: LF296_05055.
L-Alanine <=> D-Alanine (R00401, EC 5.1.1.1). Catalysed by alanine racemase: alr (LF296_06475), alr (LF296_17870).
D-Alanine => D-Alanyl-D-alanine. ATP + 2 D-Alanine <=> ADP + Orthophosphate + D-Alanyl-D-alanine (R01150, EC 6.3.2.4). Catalysed by D-alanine-D-alanine ligase: ddlA (LF296_00685), LF296_00750.
D-Glutamine => D-Glutamate. D-Glutamine + H2O <=> D-Glutamate + Ammonia (R01579, EC 3.5.1.2). Catalysed by glutaminase: LF296_05740.
D-Glutamate => UDP-N-acetylmuramoyl-L-alanyl-D-glutamate. ATP + UDP-N-acetylmuramoyl-L-alanine + D-Glutamate <=> ADP + Orthophosphate + UDP-N-acetylmuramoyl-L-alanyl-D-glutamate (R02783, EC 6.3.2.9). Catalysed by UDP-N-acetylmuramoylalanine--D-glutamate ligase: murD (LF296_17160).
L-Glutamate <=> D-Glutamate (R00260, EC 5.1.1.3). Catalysed by glutamate racemase: murI (LF296_16500).
D-Serine <=> Pyruvate. D-Serine <=> Pyruvate + Ammonia (R00221, EC 4.3.1.18). Catalysed by D-serine dehydratase: dsdA (LF296_08775).
D-Phenylalanine => Phenylpyruvate. D-Phenylalanine + H2O + Quinone <=> Phenylpyruvate + Ammonia + Hydroquinone (R01374, EC 1.4.5.1). Catalysed by D-amino-acid dehydrogenase: LF296_08085, LF296_17875.
LL-2,6-Diaminoheptanedioate <=> meso-2,6-Diaminoheptanedioate (R02735, EC 5.1.1.7). Catalysed by diaminopimelate epimerase: dapF (LF296_05810).
meso-2,6-Diaminoheptanedioate => L-Lysine. meso-2,6-Diaminoheptanedioate <=> L-Lysine + CO2 (R00451, EC 4.1.1.20). Catalysed by diaminopimelate decarboxylase: lysA (LF296_05805).
